Organism: Algoriella xinjiangensis. Proteins placed by automatic annotation (unreviewed entries).

Sub-pathway: menaquinol from 1,4-dihydroxy-2-naphthoate
Step 1 of 2: 1,4-dihydroxy-2-naphthoate polyprenyltransferase (EC 2.5.1.74). Genes: menA (SAMN05421738_10863, A0A1I4X4Q1)
  an all-trans-polyprenyl diphosphate + 1,4-dihydroxy-2-naphthoate + H(+) = a 2-demethylmenaquinol + CO2 + diphosphate [RHEA:26478]
Step 2 of 2: demethylmenaquinone methyltransferase (EC 2.1.1.163). Genes: menG (SAMN05421738_102247, A0A1I4TKX3)
  a 2-demethylmenaquinol + S-adenosyl-L-methionine = a menaquinol + S-adenosyl-L-homocysteine + H(+) [RHEA:42640]

Not placed at a step:
Member: 2-succinyl-5-enolpyruvyl-6-hydroxy-3-cyclohexene-1-carboxylic-acid synthase (EC 2.2.1.9). Genes: menD (SAMN05421738_11029, A0A1I4XYG5)
  isochorismate + 2-oxoglutarate + H(+) = 5-enolpyruvoyl-6-hydroxy-2-succinyl-cyclohex-3-ene-1-carboxylate + CO2 [RHEA:25593]
Member: 1,4-dihydroxy-2-naphthoyl-CoA synthase (EC 4.1.3.36). Genes: menB (SAMN05421738_10874, A0A1I4X426)
  2-succinylbenzoyl-CoA + H(+) = 1,4-dihydroxy-2-naphthoyl-CoA + H2O [RHEA:26562]

Pathway: menaquinone biosynthesis (quinol/quinone metabolism) in Algoriella xinjiangensis.
